Galactose metabolism - Bacteroides fragilis YCH46
KEGG pathway bfr00052
Organism: Bacteroides fragilis YCH46 (Prokaryotes > Bacteria > Bacteroidota > Bacteroides)
Projected from a reference pathway through KEGG orthologs, so not all of it need apply to this organism.
Class: Metabolism > Carbohydrate metabolism

Galactose degradation, Leloir pathway, galactose => alpha-D-glucose-1P (module M00632, partly present)
(1) D-Galactose <=> alpha-D-Galactose (R10619, EC 5.1.3.3). Catalysed by aldose 1-epimerase: BF0352, BF1655, BF4385.
(2) alpha-D-Galactose => alpha-D-Galactose 1-phosphate. ATP + alpha-D-Galactose <=> ADP + alpha-D-Galactose 1-phosphate (R01092, EC 2.7.1.6). Catalysed by galactokinase: BF1653.
(3) alpha-D-Galactose 1-phosphate + UDP-glucose <=> UDP-alpha-D-galactose + D-Glucose 1-phosphate. Reaction R00955. No gene is listed for this step.
(4) UDP-alpha-D-galactose <=> UDP-glucose. UDP-glucose <=> UDP-alpha-D-galactose (R00291, EC 5.1.3.2). Catalysed by UDP-glucose 4-epimerase: BF2592.

Further reactions
* D-Tagatose 6-phosphate <=> D-Tagatose 1,6-bisphosphate. D-Tagatose 6-phosphate + ATP <=> D-Tagatose 1,6-bisphosphate + ADP (R03236, EC 2.7.1.11). Catalysed by 6-phosphofructokinase 1: BF3749; ATP-dependent phosphofructokinase / diphosphate-dependent phosphofructokinase: BF0217.
* D-Tagatose 6-phosphate <=> D-Tagatose 1,6-bisphosphate. CTP + D-Tagatose 6-phosphate <=> CDP + D-Tagatose 1,6-bisphosphate (R03237, EC 2.7.1.11). Catalysed by 6-phosphofructokinase 1: BF3749.
* D-Tagatose 6-phosphate <=> D-Tagatose 1,6-bisphosphate. UTP + D-Tagatose 6-phosphate <=> UDP + D-Tagatose 1,6-bisphosphate (R03238, EC 2.7.1.11). Catalysed by 6-phosphofructokinase 1: BF3749.
* D-Tagatose 6-phosphate <=> D-Tagatose 1,6-bisphosphate. ITP + D-Tagatose 6-phosphate <=> IDP + D-Tagatose 1,6-bisphosphate (R03239, EC 2.7.1.11). Catalysed by 6-phosphofructokinase 1: BF3749.
* Lactose => alpha-D-Glucose + D-Galactose. Lactose + H2O <=> alpha-D-Glucose + D-Galactose (R01678, EC 3.2.1.23). Catalysed by beta-galactosidase: BF0030, BF0192, BF0380, BF0736, BF0929, BF1664, BF1738, BF3244, BF3375.
* alpha-D-Glucose <=> alpha-D-Glucose 6-phosphate. ATP + alpha-D-Glucose <=> ADP + alpha-D-Glucose 6-phosphate (R01786, EC 2.7.1.1, 2.7.1.2). Catalysed by hexokinase: BF2523; glucokinase: BF0562, BF1751.
* Galactan => D-Galactose. Galactan + H2O <=> D-Galactose + Galactan (R01105, EC 3.2.1.23). Catalysed by beta-galactosidase: BF0030, BF0192, BF0380, BF0736, BF0929, BF1664, BF1738, BF3244, BF3375; beta-galactosidase: BF3897, BF4019, BF4253.
* alpha-D-Galactosyl-(1->3)-1D-myo-inositol <=> D-Galactose + myo-Inositol. alpha-D-Galactosyl-(1->3)-1D-myo-inositol + H2O <=> myo-Inositol + D-Galactose (R01194, EC 3.2.1.22). Catalysed by alpha-galactosidase: BF0287, BF0550, BF1485, BF4391.
* Raffinose => Sucrose. Raffinose + H2O <=> D-Galactose + Sucrose (R01103, EC 3.2.1.22). Catalysed by alpha-galactosidase: BF0287, BF0550, BF1485, BF4391.
* Sucrose => D-Glucose + D-Fructose. Sucrose + H2O <=> D-Fructose + D-Glucose (R00801, EC 3.2.1.20). Catalysed by alpha-glucosidase: BF1323, BF1397, BF3492, BF3988.
* Melibiose => D-Galactose + D-Glucose. Melibiose + H2O <=> D-Galactose + D-Glucose (R01101, EC 3.2.1.22). Catalysed by alpha-galactosidase: BF0287, BF0550, BF1485, BF4391.
* Stachyose => D-Galactose + Raffinose. Stachyose + H2O <=> Raffinose + D-Galactose (R03634, EC 3.2.1.22). Catalysed by alpha-galactosidase: BF0287, BF0550, BF1485, BF4391.
* D-Gal alpha 1->6D-Gal alpha 1->6D-Glucose => Melibiose + D-Galactose. D-Gal alpha 1->6D-Gal alpha 1->6D-Glucose + H2O <=> D-Galactose + Melibiose (R05549, EC 3.2.1.22). Catalysed by alpha-galactosidase: BF0287, BF0550, BF1485, BF4391.
* D-Glucose 1-phosphate <=> alpha-D-Glucose 6-phosphate (R00959, EC 5.4.2.2). Catalysed by phosphoglucomutase: BF1478.
* 3-beta-D-Galactosyl-sn-glycerol <=> Glycerol + D-Galactose. 3-beta-D-Galactosyl-sn-glycerol + H2O <=> D-Galactose + Glycerol (R01104, EC 3.2.1.22). Catalysed by alpha-galactosidase: BF0287, BF0550, BF1485, BF4391.
* Epimelibiose <=> D-Mannose + D-Galactose. Epimelibiose + H2O <=> D-Mannose + D-Galactose (R01329, EC 3.2.1.22). Catalysed by alpha-galactosidase: BF0287, BF0550, BF1485, BF4391.
* Melibiitol <=> D-Sorbitol + D-Galactose. Melibiitol + H2O <=> D-Sorbitol + D-Galactose (R02926, EC 3.2.1.22). Catalysed by alpha-galactosidase: BF0287, BF0550, BF1485, BF4391.
